A KEGG organism pathway
Organism: Centruroides sculpturatus (bark scorpion) (Eukaryotes > Animals > other Arthropods > Chelicerates)
The steps and any description are KEGG's general ones. This genome's genes are matched to them by orthology.

Reaction sequence 1 (genes listed for only part of it):
1) Dolichyl phosphate D-mannose + [Protein]-L-serine => (Man)1 (Ser/Thr)1. Dolichyl phosphate D-mannose + [Protein]-L-serine <=> Dolichyl phosphate + G13027 (R07620, EC 2.4.1.109). Catalysed by dolichyl-phosphate-mannose-protein mannosyltransferase: twisted (111619222), 111629037, 111640275.
2) (Man)1 (Ser/Thr)1 => (GlcNAc)1 (Man)1 (Ser/Thr)1. UDP-N-acetyl-D-glucosamine + G13027 <=> UDP + G13087 (R11407, EC 2.4.1.312). Catalysed by protein O-mannose beta-1,4-N-acetylglucosaminyltransferase: 111642238.
3) (GlcNAc)1 (Man)1 (Ser/Thr)1 => O-mannose core M3. G13087 + UDP-N-acetyl-D-galactosamine <=> O-mannose core M3 + UDP (R12292, EC 2.4.1.313). Catalysed by beta-1,3-N-acetylgalactosaminyltransferase 2: 111636005.
4) O-mannose core M3 => Phospho-core M3. Reaction R12293. No gene is listed for this step.
5) New starting compound: CTP + D-Ribitol 5-phosphate => CDP-ribitol. CTP + D-Ribitol 5-phosphate <=> Diphosphate + CDP-ribitol (R02921, EC 2.7.7.40). Catalysed by D-ribitol-5-phosphate cytidylyltransferase: 111629866.
6) CDP-ribitol + Phospho-core M3 => (GalNAc)1 (GlcNAc)1 (Man)1 (Rib-ol)1 (P)2 (Ser/Thr)1. Phospho-core M3 + CDP-ribitol <=> G13093 + CMP (R12294, EC 2.7.8.-). Catalysed by fukutin: 111624868, 111636354, 111636396, 111636402.
7) (GalNAc)1 (GlcNAc)1 (Man)1 (Rib-ol)1 (P)2 (Ser/Thr)1 => (GalNAc)1 (GlcNAc)1 (Man)1 (Rib-ol)2 (P)3 (Ser/Thr)1. G13093 + CDP-ribitol <=> G13094 + CMP (R12295, EC 2.7.8.-). Catalysed by fukutin-related protein: 111624772.
8) (GalNAc)1 (GlcNAc)1 (Man)1 (Rib-ol)2 (P)3 (Ser/Thr)1 => (GalNAc)1 (GlcNAc)1 (Man)1 (Rib-ol)2 (Xyl)1 (P)3 (Ser/Thr)1. UDP-D-xylose + G13094 <=> UDP + G13095 (R12244, EC 2.4.2.61). Catalysed by alpha-dystroglycan beta1,4-xylosyltransferase: 111635261.
9) (GalNAc)1 (GlcNAc)1 (Man)1 (Rib-ol)2 (Xyl)1 (P)3 (Ser/Thr)1 => (GalNAc)1 (GlcA)1 (GlcNAc)1 (Man)1 (Rib-ol)2 (Xyl)1 (P)3 (Ser/Thr)1. G13095 + UDP-D-glucuronate <=> G13096 + UDP (R12296, EC 2.4.1.-). Catalysed by beta-1,4-glucuronyltransferase 1: 111627016, 111633127, 111633708.
10) (GalNAc)1 (GlcA)1 (GlcNAc)1 (Man)1 (Rib-ol)2 (Xyl)1 (P)3 (Ser/Thr)1 => (GalNAc)1 (GlcA)1 (GlcNAc)1 (Man)1 (Rib-ol)2 (Xyl)2 (P)3 (Ser/Thr)1. G13096 + UDP-D-xylose <=> G13097 + UDP (R12297, EC 2.4.2.-). Catalysed by glycosyltransferase-like protein LARGE: 111631087.
11) (GalNAc)1 (GlcA)1 (GlcNAc)1 (Man)1 (Rib-ol)2 (Xyl)2 (P)3 (Ser/Thr)1 => (GalNAc)1 (GlcA)2 (GlcNAc)1 (Man)1 (Rib-ol)2 (Xyl)2 (P)3 (Ser/Thr)1. G13097 + UDP-D-glucuronate <=> G13098 + UDP (R12298, EC 2.4.1.-). Catalysed by glycosyltransferase-like protein LARGE: 111631087.

Further reactions:
* (Man)1 (Ser/Thr)1 => (GlcNAc)1 (Man)1 (Ser/Thr)1. UDP-N-acetyl-D-glucosamine + G13027 <=> UDP + G13026 (R07619, EC 2.4.1.-). Catalysed by beta-1,2-N-acetylglucosaminyltransferase: 111626849.

This pathway is Mannose type O-glycan biosynthesis - Centruroides sculpturatus (bark scorpion).
KEGG pathway cscu00515
Class: Metabolism > Glycan biosynthesis and metabolism
